UDP-alpha-D-glucuronate biosynthesis in Leptolyngbya iicbica LK

Class: Nucleotide-sugar biosynthesis. Proteins placed by automatic annotation (unreviewed entries).

Sub-pathway: UDP-alpha-D-glucuronate from UDP-alpha-D-glucose
Step 1 of 1: UDP-glucose 6-dehydrogenase (EC 1.1.1.22). Genes: DYY88_19845 (A0A4Q7E361)
  UDP-alpha-D-glucose + 2 NAD(+) + H2O = UDP-alpha-D-glucuronate + 2 NADH + 3 H(+) [RHEA:23596]
